A KEGG organism pathway
Organism: Lysinibacillus xylanilyticus (Prokaryotes > Bacteria > Bacilli > Lysinibacillus)
Genes are placed on KEGG's reference pathway by orthology. The organism may not use every step.
Only part of this genome's gene assignments is listed here.

Reactions
  L-Methionine => S-Adenosyl-L-methionine. Orthophosphate + Diphosphate + S-Adenosyl-L-methionine <=> ATP + L-Methionine + H2O (R00177, EC 2.5.1.6). Catalysed by S-adenosylmethionine synthetase: metK (ACQCPS_12290), metK (ACQCPS_20300).
  Tetrahydrofolate <=> 5,10-Methylenetetrahydrofolate. [Protein]-S8-aminomethyldihydrolipoyllysine + Tetrahydrofolate <=> Dihydrolipoylprotein + 5,10-Methylenetetrahydrofolate + Ammonia (R04125, EC 2.1.2.10). Catalysed by glycine cleavage system T protein (aminomethyltransferase): gcvT (ACQCPS_17165).
  5,10-Methenyltetrahydrofolate => Folinic acid. Folinic acid <=> 5,10-Methenyltetrahydrofolate + H2O (R02300, EC 2.1.2.10). Catalysed by glycine cleavage system T protein (aminomethyltransferase): gcvT.

Other genes on the map
  lpdA (ACQCPS_04275): dihydrolipoyl dehydrogenase [K00382; EC 1.8.1.4]
  gcvH (ACQCPS_21210): glycine cleavage system H protein [K02437]

The pathway described above: One carbon pool by folate - Lysinibacillus xylanilyticus
KEGG pathway lxn00670
Class: Metabolism > Metabolism of cofactors and vitamins
